Pathway: Homologous recombination - Methanohalophilus portucalensis
KEGG pathway mpot03440
Organism: Methanohalophilus portucalensis (Prokaryotes > Archaea > Methanobacteriota > Methanohalophilus)
Projected from a reference pathway through KEGG orthologs, so not all of it need apply to this organism.
Class: Genetic Information Processing > Replication and repair

Genes:
* BKM01_00775: recombinase RecJ [K07462; EC 3.1.-.-]
* BKM01_03475: phosphoesterase [K07462; EC 3.1.-.-]
* BKM01_10555: replication factor A [K07466]
